A KEGG organism pathway
Organism: Methanomethylovorans hollandica (Prokaryotes > Archaea > Methanobacteriota > Methanomethylovorans)
Genes are placed on KEGG's reference pathway by orthology. The organism may not use every step.

Genes:
- Metho_1278: transcription initiation factor TFIIIB, Brf1 subunit/transcription initiation factor TFIIB [K03124]
- Metho_0072: TATA-box binding protein (TBP), component of TFIID and TFIIIB [K03120]
- Metho_0989: transcription initiation factor IIE, alpha subunit [K03136]
- Metho_0058: DNA helicase, Rad3 [K10844; EC 5.6.2.3]

This pathway is Basal transcription factors - Methanomethylovorans hollandica.
KEGG pathway mhz03022
Class: Genetic Information Processing > Transcription
